Organism: Chitinophaga caeni. Proteins placed by automatic annotation (unreviewed entries).

Other members. Genes: COR50_21900 (A0A291R194)

Pathway: purine nucleoside salvage (purine metabolism) in Chitinophaga caeni.
